7,8-dihydroneopterin triphosphate biosynthesis in Thiogranum longum

Class: Cofactor biosynthesis. Proteins placed by automatic annotation (unreviewed entries).

Sub-pathway: 7,8-dihydroneopterin triphosphate from GTP
Step 1 of 1: GTP cyclohydrolase I (EC 3.5.4.16). Genes: folE2 (DFR30_0673, A0A4R1HAB3)
  GTP + H2O = 7,8-dihydroneopterin 3'-triphosphate + formate + H(+) [RHEA:17473]
